Organism: Aegilops tauschii
Source: MapMan bin assignment (PLAZA 5.0)

Genes assigned to this bin (6):
AET7Gv20377200, AET6Gv20940600, AET6Gv20935200, AET5Gv20179800, AET5Gv20412600, AET5Gv20543100

MapMan bin: Cell wall organisation > lignin > monolignol biosynthesis > cinnamoyl-CoA reductase (CCR)
Identifier: 21.6.1.5
Parent bin: Cell wall organisation > lignin > monolignol biosynthesis
